Leucopelargonidin and leucocyanidin biosynthesis

Organism: Brassica juncea
Source: Plant Reactome R-BJU-1119415

Inferred computationally, by protein orthology, from the curated rice pathway; names of forms and residue numbers follow that pathway's proteins.

Part of: Secondary metabolism

Steps (the source gives no order):

Step 1. dihydrokaempferol + NADPH + H+ + O2 -> dihydroquercetin + NADP+ + H2O
Equation: dihydrokaempferol + NADPH + H+ + O2 => dihydroquercetin + NADP+ + H2O
Takes place in: cytosol
Catalysed by: Homologues of flavonoid-3-hydroxylase (LOC_OS10G16974.1), flavonoid 3'-monooxygenase activity (EC 1.14.14.82)
Where:
  dihydroquercetin = (+)-taxifolin
  Homologues of flavonoid-3-hydroxylase (LOC_OS10G16974.1) = any of BjuB02g43540S, BjuA10g25090S

Step 2. eriodictyol+O2+alpha-ketoglutarate->dihydroquercetin+CO2+succinate
Equation: eriodictyol + O2 + 2OG => dihydroquercetin + CO2 + SUCCA
Takes place in: cytosol
Catalysed by: Homologues of Flavanone-3-hydroxylase, putative (LOC_Os04g56700.1), flavanone 3-dioxygenase activity (EC 1.14.11.9)
Where:
  2OG = 2-oxoglutarate(2-)
  SUCCA = succinate(2-)
  Homologues of Flavanone-3-hydroxylase, putative (LOC_Os04g56700.1) = any of BjuB02g63390S, BjuA09g21710S, BjuB08g08960S, BjuA04g04750S

Members (6): BjuA04g04750S, BjuA09g21710S, BjuA10g25090S, BjuB02g43540S, BjuB02g63390S, BjuB08g08960S